Fatty acid biosynthesis in Bacteroides reticulotermitis

Class: Lipid metabolism. Proteins placed by automatic annotation (unreviewed entries).

Member: beta-ketoacyl-[acyl-carrier-protein] synthase III (EC 2.3.1.180). Genes: fabH (GGR06_001280, A0A840CZF3), fabH (GGR06_003723, A0A840D1E1), fabH (GGR06_000444, A0A840D1N2)
  malonyl-[ACP] + acetyl-CoA + H(+) = 3-oxobutanoyl-[ACP] + CO2 + CoA [RHEA:12080]
Member: 3-oxoacyl-[acyl-carrier-protein] reductase (EC 1.1.1.100). Genes: GGR06_003533 (A0A840D8C7)
  a (3R)-hydroxyacyl-[ACP] + NADP(+) = a 3-oxoacyl-[ACP] + NADPH + H(+) [RHEA:17397]
Member: beta-ketoacyl-[acyl-carrier-protein] synthase I (EC 2.3.1.41); beta-ketoacyl-[acyl-carrier-protein] synthase II (EC 2.3.1.179). Genes: GGR06_001848 (A0A840CZT0)
  a fatty acyl-[ACP] + malonyl-[ACP] + H(+) = a 3-oxoacyl-[ACP] + holo-[ACP] + CO2 [RHEA:22836]
  (9Z)-hexadecenoyl-[ACP] + malonyl-[ACP] + H(+) = 3-oxo-(11Z)-octadecenoyl-[ACP] + holo-[ACP] + CO2 [RHEA:55040]
Other members. Genes: acpP (GGR06_001847, A0A840D108)
